Dimethylallyl diphosphate biosynthesis in Mucilaginibacter gracilis

Class: Isoprenoid biosynthesis. Proteins placed by automatic annotation (unreviewed entries).

Other members. Genes: BDD43_3146 (A0A495J3J9)
